Organism: Shewanella oneidensis MR-1
Source: SONE211586Cyc 22.5 (computationally predicted pathway/genome database)

Steps:
1. nicotinamide + 5-phospho-α-D-ribose 1-diphosphate + H+ => β-nicotinamide D-ribonucleotide + diphosphate (EC 2.4.2.12)
   enzyme: nicotinamide phosphoribosyltransferase NadV, encoded by nadV (SO_1981); located in cytosol
2. H+ + β-nicotinamide D-ribonucleotide + ATP => NAD+ + diphosphate (EC 2.7.7.1)
   no enzyme is linked to this step in the database

Genes (1): nadV

This is the pathway NAD biosynthesis III

Identifier: NAD-BIOSYNTHESIS-III
Synonyms: nicotinamide adenine dinucleotide biosynthesis
Pathway class: NAD Biosynthesis
Evidence: computational
